AMP biosynthesis via de novo pathway in Ornithinimicrobium ciconiae

Class: Purine metabolism. Proteins placed by automatic annotation (unreviewed entries).

Sub-pathway: AMP from IMP
Step 1 of 2: adenylosuccinate synthase (EC 6.3.4.4). Genes: purA (FNH13_18410, A0A516GEW9)
  IMP + L-aspartate + GTP = N(6)-(1,2-dicarboxyethyl)-AMP + GDP + phosphate + 2 H(+) [RHEA:15753]
